L-lysine degradation via saccharopine pathway in Flavobacterium rakeshii

Class: Amino-acid degradation. Proteins placed by automatic annotation (unreviewed entries).

Sub-pathway: glutaryl-CoA from L-lysine
Step 6 of 6: dihydrolipoyllysine-residue succinyltransferase (EC 2.3.1.61). Genes: odhB (GN157_14095, A0A6N8HGI1)
  N(6)-[(R)-dihydrolipoyl]-L-lysyl-[protein] + succinyl-CoA = N(6)-[(R)-S(8)-succinyldihydrolipoyl]-L-lysyl-[protein] + CoA [RHEA:15213]
